L-asparagine biosynthesis in Bacteroides salyersiae CL02T12C01

Class: Amino-acid biosynthesis. Proteins placed by automatic annotation (unreviewed entries).

Sub-pathway: L-asparagine from L-aspartate (ammonia route)
Step 1 of 1: aspartate--ammonia ligase (EC 6.3.1.1). Genes: asnA (HMPREF1071_04205, I8Y290)
  L-aspartate + NH4(+) + ATP = L-asparagine + AMP + diphosphate + H(+) [RHEA:11372]
